N(7)-methylguanine-tRNA biosynthesis in Myroides guanonis

Class: tRNA modification. Proteins placed by automatic annotation (unreviewed entries).

Member: tRNA (guanine(46)-N(7))-methyltransferase (EC 2.1.1.33). Genes: trmB (SAMN04487893_11068, A0A1I3SGZ2)
  guanosine(46) in tRNA + S-adenosyl-L-methionine = N(7)-methylguanosine(46) in tRNA + S-adenosyl-L-homocysteine [RHEA:42708]
